Pathway: Nicotinate and nicotinamide metabolism - Thermoplasma acidophilum
KEGG pathway tac00760
Organism: Thermoplasma acidophilum (Prokaryotes > Archaea > Thermoplasmatota > Thermoplasma)
Derived from the reference map by orthology, which does not show that the pathway is active here.
Class: Metabolism > Metabolism of cofactors and vitamins

Reactions:
- Nicotinate D-ribonucleotide <=> Deamino-NAD+. ATP + Nicotinate D-ribonucleotide <=> Diphosphate + Deamino-NAD+ (R03005, EC 2.7.7.1). Catalysed by nicotinamide-nucleotide adenylyltransferase: Ta0774.
- Deamino-NAD+ => NAD+. ATP + Deamino-NAD+ + Ammonia <=> AMP + Diphosphate + NAD+ (R00189, EC 6.3.1.5). Catalysed by NAD+ synthase: Ta0899.
- Nicotinate D-ribonucleotide <=> Nicotinate. Nicotinate D-ribonucleotide + Diphosphate + ADP + Orthophosphate <=> Nicotinate + 5-Phospho-alpha-D-ribose 1-diphosphate + ATP + H2O + H+ (R01724, EC 6.3.4.21). Catalysed by nicotinate phosphoribosyltransferase: Ta1145.
- Nicotinamide D-ribonucleotide <=> NAD+. ATP + Nicotinamide D-ribonucleotide <=> Diphosphate + NAD+ (R00137, EC 2.7.7.1). Catalysed by nicotinamide-nucleotide adenylyltransferase: Ta0774.
- NAD+ => NADP+. ATP + NAD+ <=> ADP + NADP+ (R00104, EC 2.7.1.23). Catalysed by NAD+ kinase: Ta0622.
